Organism: Photobacterium ganghwense. Proteins placed by automatic annotation (unreviewed entries).

Sub-pathway: L-glutamate 5-semialdehyde from L-glutamate
Step 1 of 2: glutamate 5-kinase (EC 2.7.2.11). Genes: proB (ABT57_04000, A0A0J1HHP1)
  L-glutamate + ATP = L-glutamyl 5-phosphate + ADP [RHEA:14877]
Step 2 of 2: glutamate-5-semialdehyde dehydrogenase (EC 1.2.1.41). Genes: proA (ABT57_03995, A0A0J1K9P6)
  L-glutamate 5-semialdehyde + phosphate + NADP(+) = L-glutamyl 5-phosphate + NADPH + H(+) [RHEA:19541]

Sub-pathway: L-proline from L-glutamate 5-semialdehyde
Step 1 of 1: pyrroline-5-carboxylate reductase (EC 1.5.1.2). Genes: proC (ABT57_22185, A0A0J1H017)
  L-proline + NAD(+) = (S)-1-pyrroline-5-carboxylate + NADH + 2 H(+) [RHEA:14105]
  L-proline + NADP(+) = (S)-1-pyrroline-5-carboxylate + NADPH + 2 H(+) [RHEA:14109]

Pathway: L-proline biosynthesis (amino-acid biosynthesis) in Photobacterium ganghwense.
